Carbapenem biosynthesis - Gemmata obscuriglobus
KEGG pathway gog00332
Organism: Gemmata obscuriglobus (Prokaryotes > Bacteria > Planctomycetota > Gemmata)
Projected from a reference pathway through KEGG orthologs, so not all of it need apply to this organism.
Class: Metabolism > Biosynthesis of other secondary metabolites

[Reactions]
- L-Glutamate => L-Glutamyl 5-phosphate. ATP + L-Glutamate <=> ADP + L-Glutamyl 5-phosphate (R00239, EC 2.7.2.11). Catalysed by glutamate 5-kinase: proB (C1280_15395).
- L-Glutamyl 5-phosphate => L-Glutamate 5-semialdehyde. L-Glutamate 5-semialdehyde + Orthophosphate + NADP+ <=> L-Glutamyl 5-phosphate + NADPH + H+ (R03313, EC 1.2.1.41). Catalysed by glutamate-5-semialdehyde dehydrogenase: C1280_06875.
